One subsystem of Lactobacillus kisonensis DSM 19906 = JCM 15041 (Tjmoutinho/Lactobacillus), a genome-scale metabolic model of Lentilactobacillus kisonensis DSM 19906 = JCM 15041: 13 reactions and 3 genes.
The model file names no subsystems; reactions are grouped by the subsystem or pathway that their identifiers have in BiGG, VMH, KEGG or MetaCyc, so a group may be only a fragment of its pathway.

1. (S)-3-Hydroxyhexadecanoyl-CoA:NAD+ oxidoreductase, EC 1.1.1.211, 1.1.1.35
   NAD + (S)-3-Hydroxyhexadecanoyl-CoA ⇌ NADH + H+ + 3-Oxopalmitoyl-CoA  (cytosol)
   Genes: (1423766_._4_._peg_._2530 or 1423766_._4_._peg_._358) or (1423766_._4_._peg_._2530 or 1423766_._4_._peg_._358)

2. myristoyl-CoA:acetylCoA C-myristoyltransferase, EC 2.3.1.155, 2.3.1.16
   Acetyl-CoA + Myristoyl-CoA ⇌ CoA + 3-Oxopalmitoyl-CoA  (cytosol)
   Genes: 1423766_._4_._peg_._1861

3. Hexanoyl-CoA:acetyl-CoA C-acyltransferase, EC 2.3.1.16
   Acetyl-CoA + Hexanoyl-CoA ⇌ CoA + 3-Oxooctanoyl-CoA  (cytosol)
   Genes: 1423766_._4_._peg_._1861

4. (S)-Hydroxyoctanoyl-CoA:NAD+ oxidoreductase, EC 1.1.1.211, 1.1.1.35
   NAD + (S)-Hydroxyoctanoyl-CoA ⇌ NADH + H+ + 3-Oxooctanoyl-CoA  (cytosol)
   Genes: (1423766_._4_._peg_._2530 or 1423766_._4_._peg_._358) or (1423766_._4_._peg_._2530 or 1423766_._4_._peg_._358)

5. (S)-3-Hydroxytetradecanoyl-CoA:NAD+ oxidoreductase, EC 1.1.1.211, 1.1.1.35
   NAD + (S)-3-Hydroxytetradecanoyl-CoA ⇌ NADH + H+ + 3-Oxotetradecanoyl-CoA  (cytosol)
   Genes: (1423766_._4_._peg_._2530 or 1423766_._4_._peg_._358) or (1423766_._4_._peg_._2530 or 1423766_._4_._peg_._358)

6. Lauroyl-CoA:acetyl-CoA C-acyltransferase, EC 2.3.1.16
   Acetyl-CoA + Lauroyl-CoA ⇌ CoA + 3-Oxotetradecanoyl-CoA  (cytosol)
   Genes: 1423766_._4_._peg_._1861

7. (S)-Hydroxydecanoyl-CoA:NAD+ oxidoreductase, EC 1.1.1.211, 1.1.1.35
   NAD + (S)-Hydroxydecanoyl-CoA ⇌ NADH + H+ + 3-Oxodecanoyl-CoA  (cytosol)
   Genes: (1423766_._4_._peg_._2530 or 1423766_._4_._peg_._358) or (1423766_._4_._peg_._2530 or 1423766_._4_._peg_._358)

8. Octanoyl-CoA:acetyl-CoA C-acyltransferase, EC 2.3.1.16
   Acetyl-CoA + Octanoyl-CoA ⇌ CoA + 3-Oxodecanoyl-CoA  (cytosol)
   Genes: 1423766_._4_._peg_._1861

9. Decanoyl-CoA:acetyl-CoA C-acyltransferase, EC 2.3.1.16
   Acetyl-CoA + Decanoyl-CoA ⇌ CoA + 3-Oxododecanoyl-CoA  (cytosol)
   Genes: 1423766_._4_._peg_._1861

10. (S)-3-Hydroxydodecanoyl-CoA:NAD+ oxidoreductase, EC 1.1.1.211, 1.1.1.35
   NAD + (S)-3-Hydroxydodecanoyl-CoA ⇌ NADH + H+ + 3-Oxododecanoyl-CoA  (cytosol)
   Genes: (1423766_._4_._peg_._2530 or 1423766_._4_._peg_._358) or (1423766_._4_._peg_._2530 or 1423766_._4_._peg_._358)

11. (3S)-3-Hydroxyacyl-CoA:NAD+ oxidoreductase, EC 1.1.1.-, 1.1.1.211, 1.1.1.35
   NAD + (S)-3-Hydroxyacyl-CoA ⇌ NADH + H+ + 3-Oxoacyl-CoA  (cytosol)
   Genes: 1423766_._4_._peg_._2530 or 1423766_._4_._peg_._358

12. (S)-Hydroxyhexanoyl-CoA:NAD+ oxidoreductase, EC 1.1.1.211, 1.1.1.35
   NAD + (S)-Hydroxyhexanoyl-CoA ⇌ NADH + H+ + 3-Oxohexanoyl-CoA  (cytosol)
   Genes: (1423766_._4_._peg_._2530 or 1423766_._4_._peg_._358) or (1423766_._4_._peg_._2530 or 1423766_._4_._peg_._358)

13. butanoyl-CoA:acetyl-CoA C-butanoyltransferase, EC 2.3.1.16, 2.3.1.9
   Acetyl-CoA + Butyryl-CoA ⇌ CoA + 3-Oxohexanoyl-CoA  (cytosol)
   Genes: 1423766_._4_._peg_._1861 or 1423766_._4_._peg_._1861

Subsystem: Fatty acid elongation